Cell cycle organisation > organellar DNA replication > DNA gyrase complex
Avicennia marina, MapMan bin assignment (PLAZA 5.0)

Identifier: 13.5.3
Parent bin: Cell cycle organisation > organellar DNA replication
Child terms with annotated genes: Cell cycle organisation > organellar DNA replication > DNA gyrase complex > subunit A (1); Cell cycle organisation > organellar DNA replication > DNA gyrase complex > subunit B (1)

Cell cycle organisation > organellar DNA replication > DNA gyrase complex > subunit A (1):
MSTRG.20478

Cell cycle organisation > organellar DNA replication > DNA gyrase complex > subunit B (1):
MSTRG.19800
